131111.13 (emmamglass/PATHGENN): Peptidoglycan biosynthesis
Organism: Schaalia turicensis
6 reactions and 9 genes.
The model file names no subsystems; reactions are grouped by the subsystem or pathway that their identifiers have in BiGG, VMH, KEGG or MetaCyc, so a group may be only a fragment of its pathway.
The model names genes by KEGG entries, such as hmo:HM1_1592. These are probably homologs, not this organism's own genes.

- UDP-N-acetylmuramoyl-L-alanyl-D-glutamyl-L-lysine + ATP + Ala-Ala <-> UDP-N-acetylmuramoyl-L-alanyl-D-glutamyl-L-lysyl-D-alanyl-D-alanine + ADP + Phosphate + H+ in the cytosol. Udp-N-Acetylmuramoyl-L-Alanyl-D-Glutamyl-L-Lysine:Alanyl-D-Alanine Ligase (Adp-Forming) (EC 6.3.2.10), encoded by hmo:HM1_1592 or net:Neut_0907 or soo:FBF35_06560.
- Bactoprenyl diphosphate + H2O -> Phosphate + 2 H+ + Undecaprenylphosphate in the cytosol. Undecaprenyl-diphosphate phosphohydrolase (EC 3.6.1.27), encoded by avc:NCTC10951_01946 or cmv:CMUST_14245 or avu:BK816_03940.
- Undecaprenylphosphate + UDPMurAc(oyl-L-Ala-D-gamma-Glu-L-Lys-D-Ala-D-Ala) <-> MurAc(oyl-L-Ala-D-gamma-Glu-L-Lys-D-Ala-D-Ala)-diphospho- undecaprenol + UMP in the cytosol. Udpmurac(Oyl-L-Ala-D-Gamma-Glu-L-Lys-D-Ala-D-Ala):Undecaprenyl-Phosphate Phospho-N-Acetylmuramoyl-Pentapeptide-Transferase (EC 2.7.8.13), encoded by soo:FBF35_06555.
- UDP-N-acetylmuramoyl-L-alanyl-D-glutamyl-6-carboxy-L-lysyl-D-alanyl- D-alanine + Undecaprenylphosphate <-> Undecaprenyl-diphospho-N-acetylmuramoyl-L-alanyl-D-glutamyl-meso-2-6-diaminopimeloyl-D-alanyl-D-alanine + UMP in the cytosol. Udp-N-Acetylmuramoyl-L-Alanyl-Gamma-D-Glutamyl-Meso-2,6-Diaminopimeloyl-D-Alanyl-D-Alanine:Undecaprenyl-Phosphate Phospho-N-Acetylmuramoyl-Pentapeptide-Transferase (EC 2.7.8.13), encoded by soo:FBF35_06555.
- Undecaprenyl-diphospho-N-acetylmuramoyl-L-alanyl-D-glutamyl-meso-2-6-diaminopimeloyl-D-alanyl-D-alanine + UDP-N-acetylglucosamine <-> Undecaprenyl-diphospho-N-acetylmuramoyl--N-acetylglucosamine-L-ala-D-glu-meso-2-6-diaminopimeloyl-D-ala-D-ala + UDP in the cytosol. Udp-N-Acetyl-D-Glucosamine:Undecaprenyl-Diphospho-N-Acetylmuramoyl-L-Alanyl-Gamma-D-Glutamyl-Meso-2,6-Diaminopimeloyl-D-Alanyl-D-Alanine 4-Beta-N-Acetylglucosaminlytransferase (EC 2.4.1.227), encoded by lxy:O159_16300 or soo:FBF35_06540.
- UDP-N-acetylglucosamine + MurAc(oyl-L-Ala-D-gamma-Glu-L-Lys-D-Ala-D-Ala)-diphospho- undecaprenol <-> Undecaprenyl-diphospho-N-acetylmuramoyl-(N-acetylglucosamine)-L-alanyl-gamma-D-glutamyl-L-lysyl-D-alanyl-D-alanine + UDP in the cytosol. Udp-N-Acetyl-D-Glucosamine:N-Acetyl-Alpha-D-Muramyl(Oyl-L-Ala-Gamma-D-Glu-L-Lys-D-Ala-D-Ala)-Diphosphoundecaprenol 4-Beta-N-Acetylglucosaminlytransferase (EC 2.4.1.227), encoded by lxy:O159_16300 or soo:FBF35_06540.